Target: KLHL9
Organism: Homo sapiens
Evidence: text mining, prediction, high-throughput screens or automatic expansion of pathway diagrams; not curated as such by hand
Identifier: Q9P2J3
Protein name: Kelch-like protein 9

Text-mined or predicted regulation:
1. Transcription factors without a cited paper, each regulates transcription of KLHL9: CTCF [ARACNe-GTEx, PAZAR, DoRothEA confidence D]; E2F1, SPI1, TFAP2C [PAZAR, DoRothEA confidence D]